Pathway: Endocytosis - Phragmites australis (common reed)
KEGG pathway paua04144
Organism: Phragmites australis (common reed) (Eukaryotes > Plants > Monocots > Grass family)
Projected from a reference pathway through KEGG orthologs, so not all of it need apply to this organism.
Class: Cellular Processes > Transport and catabolism

[Genes]
* 133891579: phosphatidylinositol 4-phosphate 5-kinase 6-like [K00889; EC 2.7.1.68]
* 133893408: phosphatidylinositol 4-phosphate 5-kinase 6-like [K00889; EC 2.7.1.68]
* 133900532: phosphatidylinositol 4-phosphate 5-kinase 6-like [K00889; EC 2.7.1.68]
* 133905104: phosphatidylinositol 4-phosphate 5-kinase 6-like [K00889; EC 2.7.1.68]
* 133906357: phosphatidylinositol 4-phosphate 5-kinase 6-like isoform X1 [K00889; EC 2.7.1.68]
* 133912101: phosphatidylinositol 4-phosphate 5-kinase 2-like [K00889; EC 2.7.1.68]
* 133912536: phosphatidylinositol 4-phosphate 5-kinase 6-like isoform X1 [K00889; EC 2.7.1.68]
* 133913106: phosphatidylinositol 4-phosphate 5-kinase 1-like isoform X1 [K00889; EC 2.7.1.68]
* 133913125: phosphatidylinositol 4-phosphate 5-kinase 1-like [K00889; EC 2.7.1.68]
* 133915630: phosphatidylinositol 4-phosphate 5-kinase 1-like [K00889; EC 2.7.1.68]
* 133915645: phosphatidylinositol 4-phosphate 5-kinase 1-like isoform X1 [K00889; EC 2.7.1.68]
* 133916077: phosphatidylinositol 4-phosphate 5-kinase 6-like isoform X1 [K00889; EC 2.7.1.68]
* 133916480: phosphatidylinositol 4-phosphate 5-kinase 2-like isoform X1 [K00889; EC 2.7.1.68]
* 133920137: phosphatidylinositol 4-phosphate 5-kinase 9-like [K00889; EC 2.7.1.68]
* 133920883: phosphatidylinositol 4-phosphate 5-kinase 9-like [K00889; EC 2.7.1.68]
* 133884897: phospholipase D alpha 1-like [K01115; EC 3.1.4.4]
* 133885129: phospholipase D zeta 1-like isoform X1 [K01115; EC 3.1.4.4]
* 133890066: phospholipase D delta-like isoform X1 [K01115; EC 3.1.4.4]
* 133896565: phospholipase D alpha 1-like isoform X1 [K01115; EC 3.1.4.4]
* 133897351: phospholipase D delta-like [K01115; EC 3.1.4.4]
* 133900424: phospholipase D zeta 1-like isoform X1 [K01115; EC 3.1.4.4]
* 133901314: phospholipase D delta-like [K01115; EC 3.1.4.4]
* 133901915: phospholipase D alpha 1-like [K01115; EC 3.1.4.4]
* 133903045: phospholipase D gamma 1-like [K01115; EC 3.1.4.4]
* 133907867: phospholipase D gamma 1-like [K01115; EC 3.1.4.4]
* 133914910: phospholipase D beta 1-like [K01115; EC 3.1.4.4]
* 133915041: phospholipase D delta-like [K01115; EC 3.1.4.4]
* 133915990: phospholipase D alpha 1-like [K01115; EC 3.1.4.4]
* 133916942: phospholipase D alpha 1 [K01115; EC 3.1.4.4]
* 133918243: phospholipase D delta-like isoform X1 [K01115; EC 3.1.4.4]
* 133926986: phospholipase D alpha 2 [K01115; EC 3.1.4.4]
* 133895695: dynamin-2A-like [K01528; EC 3.6.5.5]
* 133899821: dynamin-2A-like [K01528; EC 3.6.5.5]
* 133919754: dynamin-2A-like [K01528; EC 3.6.5.5]
* 133921283: dynamin-2A-like [K01528; EC 3.6.5.5]
* 133926602: dynamin-2A-like [K01528; EC 3.6.5.5]
* 133930529: dynamin-2A-like [K01528; EC 3.6.5.5]
* 133904710: heat shock 70 kDa protein 4 [K03283]
* 133905854: heat shock 70 kDa protein 4-like [K03283]
* 133929025: heat shock 70 kDa protein 4-like [K03283]
* 133905364: clathrin heavy chain 2-like isoform X1 [K04646]
* 133886970: actin-related protein 2/3 complex subunit 5A-like [K05754]
* 133913772: actin related protein 2/3 complex, subunit 4 [K05755]
* 133922359: actin-related protein 2/3 complex subunit 3 [K05756]
* 133908390: actin-related protein 2/3 complex subunit 2A-like isoform X1 [K05758]
* 133904960: ras-related protein Rab5A-like [K07887]
* 133907384: ras-related protein RABF1-like [K07887]
* 133913007: ras-related protein Rab5A-like [K07887]
* 133916905: ras-related protein RABF1-like [K07887]
* 133885163: ras-related protein Rab7 [K07897; EC 3.6.5.2]
* 133892499: ras-related protein Rab7 [K07897; EC 3.6.5.2]
* 133908599: ras-related protein Rab7-like [K07897; EC 3.6.5.2]
* 133919250: ras-related protein Rab7-like [K07897; EC 3.6.5.2]
* 133926176: ras-related protein Rab7-like [K07897; EC 3.6.5.2]
* 133929228: ras-related protein Rab7-like [K07897; EC 3.6.5.2]
* 133929308: ras-related protein Rab7-like [K07897; EC 3.6.5.2]
* 133890994: ras-related protein RABE1c-like [K07901]
* 133913651: ras-related protein RABE1c-like [K07901]
* 133928250: ras-related protein RABA2a-like [K07904]
* 133883220: ADP-ribosylation factor-like [K07937]
* 133884533: ADP-ribosylation factor 2 [K07937]
* 133893462: ADP-ribosylation factor 2-like [K07937]
* 133909522: ADP-ribosylation factor 2-like [K07937]
* 133913819: ADP-ribosylation factor 1-like [K07937]
* 133915170: ADP-ribosylation factor [K07937]
* 133918293: uncharacterized protein LOC133918293 [K07937]
* 133916018: probable F-actin-capping protein subunit beta isoform X1 [K10365]
* 133917101: AP-2 complex subunit alpha-2-like [K11824]
* 133900488: AP-2 complex subunit sigma [K11827]
* 133905089: AP-2 complex subunit sigma-like isoform X1 [K11827]
* 133900916: AMSH-like ubiquitin thioesterase 3 isoform X1 [K11866; EC 3.4.19.12]
* 133901880: AMSH-like ubiquitin thioesterase 3 [K11866; EC 3.4.19.12]
* 133908407: AMSH-like ubiquitin thioesterase 2 isoform X1 [K11866; EC 3.4.19.12]
* 133912658: AMSH-like ubiquitin thioesterase 3 [K11866; EC 3.4.19.12]
* 133917822: AMSH-like ubiquitin thioesterase 2 [K11866; EC 3.4.19.12]
* 133920184: protein ELC-like [K12183]
* 133928514: ESCRT-II complex subunit VPS22 [K12188]
* 133885327: vacuolar protein sorting-associated protein 25-like isoform X1 [K12189]
* 133917041: vacuolar protein sorting-associated protein 25-like [K12189]
* 133927095: ESCRT-related protein CHMP1-like [K12197]
* 133894893: vacuolar protein sorting-associated protein 60.1-like [K12198]
* 133902990: vacuolar-sorting protein BRO1-like [K12200]
* 133896144: uncharacterized protein LOC133896144 [K12471]
* 133920975: clathrin interactor EPSIN 2-like [K12471]
* 133922200: vacuolar protein sorting-associated protein 45 homolog isoform X1 [K12479]
* 133927270: EH domain-containing protein 1-like [K12483]
* 133919695: ADP-ribosylation factor GTPase-activating protein AGD12-like isoform X1 [K12486]
* 133921345: ADP-ribosylation factor GTPase-activating protein AGD12-like isoform X1 [K12486]
* 133894882: ADP-ribosylation factor GTPase-activating protein AGD3-like isoform X1 [K12489]
* 133896793: ADP-ribosylation factor GTPase-activating protein AGD3-like [K12489]
* 133921716: ADP-ribosylation factor GTPase-activating protein AGD2-like [K12489]
* 133907707: probable ADP-ribosylation factor GTPase-activating protein AGD8 [K12493]
* 133899906: charged multivesicular body protein 7 [K15053]
* 133900527: actin-related protein 2 [K17260]
* 133909224: sorting nexin-1/2 [K17917]
* 133922482: brefeldin A-inhibited guanine nucleotide-exchange protein 1-like isoform X1 [K18442]
* 133913008: ARF guanine-nucleotide exchange factor GNOM-like [K18443]
* 133915746: ARF guanine-nucleotide exchange factor GNOM-like [K18443]
* 133925404: WASH complex subunit 3 [K18463]
* 133889062: WASH complex subunit 5 [K18464]
* 133930903: WASH complex subunit 4 [K18465]
* 133898439: actin-related protein 3-like isoform X1 [K18584]
* 133912021: protein EARLY-RESPONSIVE TO DEHYDRATION 7, chloroplastic-like [K19366]
* 133907799: uncharacterized protein LOC133907799 isoform X1 [K19367]
